A KEGG organism pathway
Organism: Bacillus altitudinis (Prokaryotes > Bacteria > Bacilli > Bacillus)
Projected from a reference pathway through KEGG orthologs, so not all of it need apply to this organism.

Reactions:
* D-Glucose 1-phosphate => UDP-glucose. UTP + D-Glucose 1-phosphate <=> Diphosphate + UDP-glucose (R00289, EC 2.7.7.9). Catalysed by UTP--glucose-1-phosphate uridylyltransferase: galU (CFN77_09720), galU (CFN77_17120).
* D-Glucose 1-phosphate <=> D-Glucose 6-phosphate (R08639, EC 5.4.2.2). Catalysed by phosphoglucomutase: CFN77_04730.
* D-Glucose 1-phosphate => CDP-glucose. CTP + D-Glucose 1-phosphate <=> Diphosphate + CDP-glucose (R00956, EC 2.7.7.33). Catalysed by glucose-1-phosphate cytidylyltransferase: rfbF (CFN77_03560).
* D-Glucose => D-Glucose 6-phosphate. ATP + D-Glucose <=> ADP + D-Glucose 6-phosphate (R00299, EC 2.7.1.2). Catalysed by glucokinase: CFN77_11850.
* D-Glucose 6-phosphate <=> D-Fructose 6-phosphate (R00771, EC 5.3.1.9). Catalysed by glucose-6-phosphate isomerase: CFN77_15120.
* alpha,alpha'-Trehalose 6-phosphate => D-Glucose + D-Glucose 6-phosphate. H2O + alpha,alpha'-Trehalose 6-phosphate <=> D-Glucose + D-Glucose 6-phosphate (R00837, EC 3.2.1.93). Catalysed by trehalose-6-phosphate hydrolase: treC (CFN77_03835).
* alpha,alpha-Trehalose => alpha,alpha'-Trehalose 6-phosphate. alpha,alpha-Trehalose + Protein N(pi)-phospho-L-histidine <=> alpha,alpha'-Trehalose 6-phosphate + Protein histidine (R02780, EC 2.7.1.201). Catalysed by sugar PTS system EIIA component: CFN77_10515; trehalose PTS system EIIBC or EIIBCA component: treB (CFN77_03830).
* Cellobiose => 6-Phospho-beta-D-glucosyl-(1,4)-D-glucose. Protein N(pi)-phospho-L-histidine + Cellobiose <=> Protein histidine + 6-Phospho-beta-D-glucosyl-(1,4)-D-glucose (R11172, EC 2.7.1.205). Catalysed by cellobiose PTS system EIIA component: CFN77_11370, CFN77_18505, CFN77_18660; cellobiose PTS system EIIB component: CFN77_11375, CFN77_18515, CFN77_18665; cellobiose PTS system EIIC component: celB (CFN77_11365), celB (CFN77_18510), CFN77_18680.
* 6-Phospho-beta-D-glucosyl-(1,4)-D-glucose => D-Glucose 6-phosphate + D-Glucose. 6-Phospho-beta-D-glucosyl-(1,4)-D-glucose + H2O <=> D-Glucose + D-Glucose 6-phosphate (R00839, EC 3.2.1.86). Catalysed by 6-phospho-beta-glucosidase: CFN77_03520, CFN77_18500; 6-phospho-beta-glucosidase: CFN77_01380, CFN77_11360, CFN77_18670, CFN77_18830, CFN77_19165, CFN77_19275.
* Cellulose => Cellodextrin. Cellulose + H2O <=> Cellulose + Cellodextrin (R11307, EC 3.2.1.4). Catalysed by endoglucanase: CFN77_08475.
* Cellodextrin <=> Cellobiose (R11308, EC 3.2.1.4). Catalysed by endoglucanase: CFN77_08475.
* Maltose => Maltose 6'-phosphate. Protein N(pi)-phospho-L-histidine + Maltose <=> Protein histidine + Maltose 6'-phosphate (R04111, EC 2.7.1.208). Catalysed by sugar PTS system EIIA component: CFN77_10515.
* Sucrose => D-Glucose + D-Fructose. Sucrose + H2O <=> D-Fructose + D-Glucose (R00801, EC 3.2.1.26). Catalysed by beta-fructofuranosidase: CFN77_18235.
* D-Fructose => D-Fructose 6-phosphate. ATP + D-Fructose <=> ADP + D-Fructose 6-phosphate (R00760, EC 2.7.1.4). Catalysed by fructokinase: CFN77_01400, CFN77_16090.
* Sucrose => Sucrose 6-phosphate. Sucrose + Protein N(pi)-phospho-L-histidine <=> Sucrose 6-phosphate + Protein histidine (R00811, EC 2.7.1.211). Catalysed by sucrose PTS system EIIBCA or EIIBC component: CFN77_01040, CFN77_18240.
* Sucrose 6-phosphate => D-Fructose + D-Glucose 6-phosphate. Sucrose 6-phosphate + H2O <=> D-Fructose + D-Glucose 6-phosphate (R03921, EC 3.2.1.26). Catalysed by beta-fructofuranosidase: CFN77_18235.

Compounds on the reference map, across all species:
UDP-glucose; D-Glucose; D-Fructose 6-phosphate; Sucrose; D-Glucose 6-phosphate; D-Fructose; D-Glucose 1-phosphate; Cellobiose; Maltose; Isomaltose; Starch; Dextran; GDP-glucose; ADP-glucose; CDP-glucose; beta-D-Glucose 1-phosphate; alpha,alpha'-Trehalose 6-phosphate; Amylose; Dextrin; Cellulose; beta-D-Glucoside; 1,3-beta-D-Glucan; Cyclomaltodextrin; alpha,alpha-Trehalose; alpha-D-Glucose 1,6-bisphosphate; Levanbiose; Cellodextrin; Maltodextrin; Sucrose 6'-phosphate; Maltose 6'-phosphate; (2,1-beta-D-Fructosyl)n; 6-Phospho-beta-D-glucosyl-(1,4)-D-glucose; 3-Ketosucrose; Levan; 1-alpha-D-[(1->4)-alpha-D-Glucosyl](n-1)-alpha-D-glucopyranoside; Sucrose 6-phosphate; alpha-Maltose 1-phosphate

Name of this pathway: Starch and sucrose metabolism - Bacillus altitudinis
KEGG pathway balt00500
Class: Metabolism > Carbohydrate metabolism

Related pathways:
* Glycolysis / Gluconeogenesis; Amino sugar and nucleotide sugar metabolism
